16bestgem Fragilariopsis cylindrus: Arg/N-end rule pathway (eukaryotic)
Organism: Fragilariopsis cylindrus
14 reactions and 17 genes.

1. RXN-17850
   an N-terminal-L-methionyl-L-asparaginyl-[protein] + acetyl-CoA → an N-terminal-Nα-acetyl-L-methionyl-L-asparaginyl-[protein] + CoA + H+  (cytosol)
   Genes: FRACYDRAFT_191829

2. RXN-17892
   an N-terminal-Nα-acetyl-L-methionyl-L-asparaginyl-[protein] + H2O → an N-terminal L-asparaginyl-[protein] + N-acetyl-L-methionine  (cytosol)
   Genes: FRACYDRAFT_179058

3. RXN-17849
   an N-terminal L-asparaginyl-[protein] + H2O → an N-terminal L-aspartyl-[protein] + ammonium  (cytosol)
   Genes: FRACYDRAFT_246468

4. RXN-17889
   an L-arginyl-[tRNAArg] + an N-terminal L-aspartyl-[protein] → a tRNAArg + an N-terminal L-arginiyl-L-aspartyl-[protein] + H+  (cytosol)
   Genes: (FRACYDRAFT_143546) or (FRACYDRAFT_249254)

5. RXN-17851
   an N-terminal-L-methionyl-L-glutaminyl-[protein] + acetyl-CoA → an N-terminal Nα-acetyl-L-methionyl-L-glutaminyl-[protein] + CoA + H+  (cytosol)
   Genes: FRACYDRAFT_191829

6. RXN-17893
   an N-terminal Nα-acetyl-L-methionyl-L-glutaminyl-[protein] + H2O → an N-terminal L-glutaminyl-[protein] + N-acetyl-L-methionine  (cytosol)
   Genes: FRACYDRAFT_179058

7. RXN-17879
   an N-terminal L-glutaminyl-[protein] + H2O → an N-terminal L-glutamyl-[protein] + ammonium  (cytosol)
   Genes: (FRACYDRAFT_271952) or (FRACYDRAFT_193868)

8. RXN-17888
   an L-arginyl-[tRNAArg] + an N-terminal L-glutamyl-[protein] → a tRNAArg + an N-terminal L-arginiyl-L-glutamyl-[protein] + H+  (cytosol)
   Genes: (FRACYDRAFT_249254) or (FRACYDRAFT_143546)

9. methionine aminopeptidase (RXN-17874)
   an N-terminal-L-methionyl-L-cysteinyl-[protein] + H2O → an N-terminal L-cysteinyl-[protein] + L-methionine  (cytosol)
   Genes: (FRACYDRAFT_171181) or (FRACYDRAFT_277580) or (FRACYDRAFT_277718) or (FRACYDRAFT_182191 and FRACYDRAFT_224799) or (FRACYDRAFT_226762) or (FRACYDRAFT_224799) or (FRACYDRAFT_169179 and FRACYDRAFT_155332) or (FRACYDRAFT_264453) or (FRACYDRAFT_232888) or (FRACYDRAFT_182191)

10. RXN-17881
   an N-terminal L-cysteinyl-[protein] + hydrogen peroxide → an N-terminal 3-sulfeno-L-alanyl-[protein] + H2O  (cytosol)

11. RXN-17882
   an N-terminal 3-sulfeno-L-alanyl-[protein] + hydrogen peroxide → an N-terminal 3-sulfino-L-alanyl-[protein] + H2O  (cytosol)

12. RXN-17883
   an N-terminal 3-sulfino-L-alanyl-[protein] + hydrogen peroxide → an N-terminal 3-sulfo-L-alanyl-[protein] + H2O + H+  (cytosol)

13. RXN-17891
   an L-arginyl-[tRNAArg] + an N-terminal 3-sulfo-L-alanyl-[protein] → a tRNAArg + an N-terminal L-arginiyl-3-sulfo-L-alanyl-[protein] + H+  (cytosol)
   Genes: (FRACYDRAFT_249254) or (FRACYDRAFT_143546)

14. RXN-17890
   an L-arginyl-[tRNAArg] + an N-terminal 3-sulfino-L-alanyl-[protein] → a tRNAArg + an N-terminal L-arginiyl-3-sulfino-L-alanyl-[protein] + H+  (cytosol)
   Genes: (FRACYDRAFT_249254) or (FRACYDRAFT_143546)